Pathway: Glycolysis / Gluconeogenesis - Enterobacterales bacterium endosymbiont of Anomoneura mori
KEGG pathway ebo00010
Organism: Enterobacterales bacterium endosymbiont of Anomoneura mori (Prokaryotes > Bacteria > Enterobacteria > unclassified Enterobacterales)
The steps and any description are KEGG's general ones. This genome's genes are matched to them by orthology.
Only part of this genome's gene assignments is listed here.
Class: Metabolism > Carbohydrate metabolism

Glycolysis is the process of converting glucose into pyruvate and generating small amounts of ATP (energy) and NADH (reducing power). It is a central pathway that produces important precursor metabolites: six-carbon compounds of glucose-6P and fructose-6P and three-carbon compounds of glycerone-P, glyceraldehyde-3P, glycerate-3P, phosphoenolpyruvate, and pyruvate. Acetyl-CoA, another important precursor metabolite, is produced by oxidative decarboxylation of pyruvate. When the enzyme genes of this pathway are examined in completely sequenced genomes, the reaction steps of three-carbon compounds from glycerone-P to pyruvate form a conserved core module, which is found in almost all organisms and which sometimes contains operon structures in bacterial genomes. Gluconeogenesis is a synthesis pathway of glucose from noncarbohydrate precursors. It is essentially a reversal of glycolysis with minor variations of alternative paths.

Pyruvate oxidation, pyruvate => acetyl-CoA (module M00307, complete in this genome)
Step 1: Pyruvate + Thiamin diphosphate => 2-(alpha-Hydroxyethyl)thiamine diphosphate. Pyruvate + Thiamin diphosphate <=> 2-(alpha-Hydroxyethyl)thiamine diphosphate + CO2 (R00014, EC 1.2.4.1). Catalysed by pyruvate dehydrogenase E1 component: aceE (SSAmo_1800).
Step 2: 2-(alpha-Hydroxyethyl)thiamine diphosphate + Enzyme N6-(lipoyl)lysine <=> [Dihydrolipoyllysine-residue acetyltransferase] S-acetyldihydrolipoyllysine + Thiamin diphosphate (R03270, EC 1.2.4.1). Catalysed by pyruvate dehydrogenase E1 component: aceE.
Step 3: [Dihydrolipoyllysine-residue acetyltransferase] S-acetyldihydrolipoyllysine <=> Acetyl-CoA + Enzyme N6-(dihydrolipoyl)lysine. Acetyl-CoA + Enzyme N6-(dihydrolipoyl)lysine <=> CoA + [Dihydrolipoyllysine-residue acetyltransferase] S-acetyldihydrolipoyllysine (R02569, EC 2.3.1.12). Catalysed by pyruvate dehydrogenase E2 component (dihydrolipoyllysine-residue acetyltransferase): aceF (SSAmo_1810).
  Alternative to steps 1-3: Pyruvate => Acetyl-CoA. Pyruvate + CoA + NAD+ <=> Acetyl-CoA + CO2 + NADH + H+ (R00209, EC 1.2.1.104). Catalysed by pyruvate dehydrogenase E1 component: aceE; dihydrolipoyl dehydrogenase: lpdA (SSAmo_0200); pyruvate dehydrogenase E2 component (dihydrolipoyllysine-residue acetyltransferase): aceF.
Step 4: Enzyme N6-(dihydrolipoyl)lysine <=> Enzyme N6-(lipoyl)lysine. Enzyme N6-(dihydrolipoyl)lysine + NAD+ <=> Enzyme N6-(lipoyl)lysine + NADH + H+ (R07618, EC 1.8.1.4). Catalysed by dihydrolipoyl dehydrogenase: lpdA.

Glycolysis (Embden-Meyerhof pathway), glucose => pyruvate (module M00001, partly present)
Step 1: alpha-D-Glucose => alpha-D-Glucose 6-phosphate. Reaction R01786 or R02189 or R09085.
Step 2: alpha-D-Glucose 6-phosphate <=> D-Fructose 6-phosphate. Reaction R13199.
Step 3: D-Fructose 6-phosphate => D-Fructose 1,6-bisphosphate. ATP + D-Fructose 6-phosphate <=> ADP + D-Fructose 1,6-bisphosphate (R00756, EC 2.7.1.11). Catalysed by 6-phosphofructokinase 1: pfkA (SSAmo_1880).
Step 4: D-Fructose 1,6-bisphosphate <=> Glycerone phosphate + D-Glyceraldehyde 3-phosphate (R01068, EC 4.1.2.13). Catalysed by fructose-bisphosphate aldolase, class II: fbaA (SSAmo_0900).
Step 5: Glycerone phosphate <=> D-Glyceraldehyde 3-phosphate. D-Glyceraldehyde 3-phosphate <=> Glycerone phosphate (R01015, EC 5.3.1.1). Catalysed by triosephosphate isomerase (TIM): tpiA (SSAmo_0620).
Step 6: D-Glyceraldehyde 3-phosphate <=> 3-Phospho-D-glyceroyl phosphate. D-Glyceraldehyde 3-phosphate + Orthophosphate + NAD+ <=> 3-Phospho-D-glyceroyl phosphate + NADH + H+ (R01061, EC 1.2.1.12). Catalysed by glyceraldehyde 3-phosphate dehydrogenase (phosphorylating): gapA (SSAmo_1710).
Step 7: 3-Phospho-D-glyceroyl phosphate <=> 3-Phospho-D-glycerate. Reaction R01512.
Step 8: 3-Phospho-D-glycerate <=> 2-Phospho-D-glycerate. Reaction R01518.
Step 9: 2-Phospho-D-glycerate <=> Phosphoenolpyruvate. 2-Phospho-D-glycerate <=> Phosphoenolpyruvate + H2O (R00658, EC 4.2.1.11). Catalysed by enolase 1/2/3: eno (SSAmo_0520).
Step 10: Phosphoenolpyruvate => Pyruvate. ATP + Pyruvate <=> ADP + Phosphoenolpyruvate (R00200, EC 2.7.1.40). Catalysed by pyruvate kinase: pyk (SSAmo_1660).

Modules complete in this genome
  Pyruvate oxidation, pyruvate => acetyl-CoA (M00307)
